# Nucleotide metabolism > purines > salvage pathway

Organism: Zea mays
Source: MapMan bin assignment (PLAZA 5.0)

Nucleotide metabolism > purines > salvage pathway > adenine phosphoribosyltransferase (10):
Zm00001eb309120, LOC542148, LOC100275070, Zm00001eb355910, Zm00001eb023390, LOC100285146, Zm00001eb023370, Zm00001eb217580, LOC100283282, LOC100282568

Nucleotide metabolism > purines > salvage pathway > hypoxanthine/guanine phosphoribosyltransferase (1):
LOC100281175

Nucleotide metabolism > purines > salvage pathway > adenosine kinase (3):
- LOC103646212 (adenosine kinase 2)
- LOC103653801 (adenosine kinase 2)
- LOC541999 (uncharacterized LOC541999)

Identifier: 6.1.3
Parent bin: Nucleotide metabolism > purines
Child terms with annotated genes: Nucleotide metabolism > purines > salvage pathway > adenine phosphoribosyltransferase (10); Nucleotide metabolism > purines > salvage pathway > hypoxanthine/guanine phosphoribosyltransferase (1); Nucleotide metabolism > purines > salvage pathway > adenosine kinase (3)
